beta-Alanine metabolism - Defluviicoccus sp. SSA4
KEGG pathway dex00410
Organism: Defluviicoccus sp. SSA4 (Prokaryotes > Bacteria > Alphaproteobacteria > Defluviicoccus)
Projected from a reference pathway through KEGG orthologs, so not all of it need apply to this organism.
Class: Metabolism > Metabolism of other amino acids

Reactions
* Propanoyl-CoA <=> Propenoyl-CoA. Electron-transferring flavoprotein + Propanoyl-CoA <=> Reduced electron-transferring flavoprotein + Propenoyl-CoA (R04432, EC 1.3.8.1). Catalysed by butyryl-CoA dehydrogenase: HWD60_19750.
* Propenoyl-CoA <=> 3-Hydroxypropionyl-CoA. 3-Hydroxypropionyl-CoA <=> Propenoyl-CoA + H2O (R03045, EC 4.2.1.17). Catalysed by enoyl-CoA hydratase: HWD60_13890.
* 3-Oxopropanoate => Acetyl-CoA. 3-Oxopropanoate + CoA + NAD+ <=> Acetyl-CoA + CO2 + NADH + H+ (R00705, EC 1.2.1.18, 1.2.1.27). Catalysed by malonate-semialdehyde dehydrogenase (acetylating) / methylmalonate-semialdehyde dehydrogenase: HWD60_16935.
* 3-Oxopropanoate => Acetyl-CoA. 3-Oxopropanoate + CoA + NADP+ <=> Acetyl-CoA + CO2 + NADPH + H+ (R00706, EC 1.2.1.18). Catalysed by malonate-semialdehyde dehydrogenase (acetylating) / methylmalonate-semialdehyde dehydrogenase: HWD60_16935.
* 3-Oxopropanoate <=> beta-Alanine. L-Alanine + 3-Oxopropanoate <=> Pyruvate + beta-Alanine (R00907, EC 2.6.1.18). Catalysed by beta-alanine--pyruvate transaminase: HWD60_06990.
* beta-Alanine => Pantothenate. ATP + (R)-Pantoate + beta-Alanine <=> AMP + Diphosphate + Pantothenate (R02473, EC 6.3.2.1). Catalysed by pantoate--beta-alanine ligase: HWD60_11725.
* L-Aspartate => beta-Alanine. L-Aspartate <=> beta-Alanine + CO2 (R00489, EC 4.1.1.11). Catalysed by aspartate 1-decarboxylase: HWD60_16015.
* Malonyl-CoA => Acetyl-CoA. Malonyl-CoA <=> Acetyl-CoA + CO2 (R00233, EC 4.1.1.9). Catalysed by malonyl-CoA decarboxylase: HWD60_09785.
